Coenzyme metabolism > phylloquinone biosynthesis > 2-phytyl-1,4-naphthoquinone methyltransferase (MenG)
Brassica rapa, MapMan bin assignment (PLAZA 5.0)

Identifier: 7.14.8
Parent bin: Coenzyme metabolism > phylloquinone biosynthesis

Genes assigned to this bin (1):
- BraA08t34751Z
